# Redox homeostasis > enzymatic reactive oxygen scavenging > superoxide dismutase activities > manganese superoxide dismutase (MSD)

Organism: Solanum tuberosum
Source: MapMan bin assignment (PLAZA 5.0)

Genes assigned to this bin (1):
- LOC102584005 (superoxide dismutase [Mn], mitochondrial)

Identifier: 10.2.1.2
Parent bin: Redox homeostasis > enzymatic reactive oxygen scavenging > superoxide dismutase activities
